# Riboflavin metabolism - Marilutibacter alkalisoli
KEGG pathway lyj00740
Organism: Marilutibacter alkalisoli (Prokaryotes > Bacteria > other Gammaproteobacteria > Marilutibacter)
The steps and any description are KEGG's general ones. This genome's genes are matched to them by orthology.
Class: Metabolism > Metabolism of cofactors and vitamins

Riboflavin biosynthesis, plants and bacteria, GTP => riboflavin/FMN/FAD (module M00125, complete in this genome)
(1) GTP => 2,5-Diamino-6-(5-phospho-D-ribosylamino)pyrimidin-4(3H)-one. GTP + 4 H2O <=> Formate + 2,5-Diamino-6-(5-phospho-D-ribosylamino)pyrimidin-4(3H)-one + 2 Orthophosphate (R00425, EC 3.5.4.25). Catalysed by 3,4-dihydroxy 2-butanone 4-phosphate synthase / GTP cyclohydrolase II: ribB (FKV23_13430).
(2) 2,5-Diamino-6-(5-phospho-D-ribosylamino)pyrimidin-4(3H)-one => 5-Amino-6-(5'-phosphoribosylamino)uracil. 2,5-Diamino-6-(5-phospho-D-ribosylamino)pyrimidin-4(3H)-one + H2O <=> 5-Amino-6-(5'-phosphoribosylamino)uracil + Ammonia (R03459, EC 3.5.4.26). Catalysed by diaminohydroxyphosphoribosylaminopyrimidine deaminase / 5-amino-6-(5-phosphoribosylamino)uracil reductase: ribD (FKV23_13445).
(3) 5-Amino-6-(5'-phosphoribosylamino)uracil => 5-Amino-6-(5'-phospho-D-ribitylamino)uracil. 5-Amino-6-(5'-phospho-D-ribitylamino)uracil + NADP+ <=> 5-Amino-6-(5'-phosphoribosylamino)uracil + NADPH + H+ (R03458, EC 1.1.1.193). Catalysed by diaminohydroxyphosphoribosylaminopyrimidine deaminase / 5-amino-6-(5-phosphoribosylamino)uracil reductase: ribD.
(4) 5-Amino-6-(5'-phospho-D-ribitylamino)uracil => 5-Amino-6-(1-D-ribitylamino)uracil. 5-Amino-6-(5'-phospho-D-ribitylamino)uracil + H2O <=> 5-Amino-6-(1-D-ribitylamino)uracil + Orthophosphate (R07280, EC 3.1.3.104). Catalysed by FMN hydrolase / 5-amino-6-(5-phospho-D-ribitylamino)uracil phosphatase: FKV23_14540.
(5) New starting compound: D-Ribulose 5-phosphate => L-3,4-Dihydroxybutan-2-one 4-phosphate. D-Ribulose 5-phosphate <=> L-3,4-Dihydroxybutan-2-one 4-phosphate + Formate (R07281, EC 4.1.99.12). Catalysed by 3,4-dihydroxy 2-butanone 4-phosphate synthase / GTP cyclohydrolase II: ribB.
(6) 5-Amino-6-(1-D-ribitylamino)uracil + L-3,4-Dihydroxybutan-2-one 4-phosphate => 6,7-Dimethyl-8-(D-ribityl)lumazine. 5-Amino-6-(1-D-ribitylamino)uracil + L-3,4-Dihydroxybutan-2-one 4-phosphate <=> 6,7-Dimethyl-8-(D-ribityl)lumazine + 2 H2O + Orthophosphate (R04457, EC 2.5.1.78). Catalysed by 6,7-dimethyl-8-ribityllumazine synthase: FKV23_13425.
(7) 6,7-Dimethyl-8-(D-ribityl)lumazine => Riboflavin. 2 6,7-Dimethyl-8-(D-ribityl)lumazine <=> Riboflavin + 5-Amino-6-(1-D-ribitylamino)uracil (R00066, EC 2.5.1.9). Catalysed by riboflavin synthase: FKV23_13435.
(8) Riboflavin => FMN. ATP + Riboflavin <=> ADP + FMN (R00549, EC 2.7.1.26). Catalysed by riboflavin kinase / FMN adenylyltransferase: FKV23_11220.
(9) FMN => FAD. ATP + FMN <=> Diphosphate + FAD (R00161, EC 2.7.7.2). Catalysed by riboflavin kinase / FMN adenylyltransferase: FKV23_11220.

Further reactions
FMN => Riboflavin. FMN + H2O <=> Riboflavin + Orthophosphate (R00548, EC 3.1.3.102). Catalysed by FMN hydrolase / 5-amino-6-(5-phospho-D-ribitylamino)uracil phosphatase: FKV23_14540.
Dimethylallyl diphosphate => Dimethylallyl phosphate. Dimethylallyl diphosphate + H2O <=> Dimethylallyl phosphate + Orthophosphate (R12896, EC 3.6.1.-). Catalysed by ADP-ribose diphosphatase: FKV23_12135.

Modules complete in this genome
Riboflavin biosynthesis, plants and bacteria, GTP => riboflavin/FMN/FAD (M00125)
